Peptidoglycan biosynthesis - Erysipelothrix piscisicarius
KEGG pathway eri00550
Organism: Erysipelothrix piscisicarius (Prokaryotes > Bacteria > other Bacillota > Erysipelothrix)
The steps and any description are KEGG's general ones. This genome's genes are matched to them by orthology.
Class: Metabolism > Glycan biosynthesis and metabolism

Peptidoglycan is a macromolecule made of long aminosugar strands cross-linked by short peptides. It forms the cell wall in bacteria surrounding the cytoplasmic membrane. The glycan strands are typically comprised of repeating N-acetylglucosamine (GlcNAc) and N-acetylmuramic acid (MurNAc) disaccharides. Each MurNAc is linked to a peptide of three to five amino acid residues. Disaccharide subunits are first assembled on the cytoplasmic side of the bacterial membrane on a polyisoprenoid anchor (lipid I and II). Polymerization of disaccharide subunits by transglycosylases and cross-linking of glycan strands by transpeptidases occur on the other side of the membrane. Bacterial cell wall biosynthesis inhibitors form a major class of antibiotics.

Reactions:
  UDP-N-acetyl-alpha-D-glucosamine => UDP-N-acetyl-3-(1-carboxyvinyl)-D-glucosamine. Phosphoenolpyruvate + UDP-N-acetyl-alpha-D-glucosamine <=> UDP-N-acetyl-3-(1-carboxyvinyl)-D-glucosamine + Orthophosphate (R00660, EC 2.5.1.7). Catalysed by UDP-N-acetylglucosamine 1-carboxyvinyltransferase: EEI45_02055.
  UDP-N-acetyl-3-(1-carboxyvinyl)-D-glucosamine => UDP-N-acetylmuramate. UDP-N-acetylmuramate + NAD+ <=> UDP-N-acetyl-3-(1-carboxyvinyl)-D-glucosamine + NADH + H+ (R03191, EC 1.3.1.98). Catalysed by UDP-N-acetylmuramate dehydrogenase: murB (EEI45_07175).
  UDP-N-acetylmuramate => UDP-N-acetylmuramoyl-L-alanine. ATP + UDP-N-acetylmuramate + L-Alanine <=> ADP + Orthophosphate + UDP-N-acetylmuramoyl-L-alanine (R03193, EC 6.3.2.8). Catalysed by UDP-N-acetylmuramate--alanine ligase: murC (EEI45_07010).
  UDP-N-acetylmuramoyl-L-alanine => UDP-N-acetylmuramoyl-L-alanyl-D-glutamate. ATP + UDP-N-acetylmuramoyl-L-alanine + D-Glutamate <=> ADP + Orthophosphate + UDP-N-acetylmuramoyl-L-alanyl-D-glutamate (R02783, EC 6.3.2.9). Catalysed by UDP-N-acetylmuramoylalanine--D-glutamate ligase: murD (EEI45_07140).
  UDP-N-acetylmuramoyl-L-alanyl-gamma-D-glutamyl-L-lysine + D-Alanyl-D-alanine => UDPMurNAc(oyl-L-Ala-D-gamma-Glu-L-Lys-D-Ala-D-Ala). ATP + UDP-N-acetylmuramoyl-L-alanyl-gamma-D-glutamyl-L-lysine + D-Alanyl-D-alanine <=> ADP + Orthophosphate + UDPMurNAc(oyl-L-Ala-D-gamma-Glu-L-Lys-D-Ala-D-Ala) (R04573, EC 6.3.2.10). Catalysed by UDP-N-acetylmuramoyl-tripeptide--D-alanyl-D-alanine ligase: EEI45_06750.
  UDPMurNAc(oyl-L-Ala-D-gamma-Glu-L-Lys-D-Ala-D-Ala) + di-trans,poly-cis-Undecaprenyl phosphate => MurAc(oyl-L-Ala-D-gamma-Glu-L-Lys-D-Ala-D-Ala)-diphospho-undecaprenol. UDPMurNAc(oyl-L-Ala-D-gamma-Glu-L-Lys-D-Ala-D-Ala) + di-trans,poly-cis-Undecaprenyl phosphate <=> UMP + MurAc(oyl-L-Ala-D-gamma-Glu-L-Lys-D-Ala-D-Ala)-diphospho-undecaprenol (R05629, EC 2.7.8.13). Catalysed by phospho-N-acetylmuramoyl-pentapeptide-transferase: EEI45_07145.
  MurAc(oyl-L-Ala-D-gamma-Glu-L-Lys-D-Ala-D-Ala)-diphospho-undecaprenol => Undecaprenyl-diphospho-N-acetylmuramoyl-(N-acetylglucosamine)-L-alanyl-gamma-D-glutamyl-L-lysyl-D-alanyl-D-alanine. MurAc(oyl-L-Ala-D-gamma-Glu-L-Lys-D-Ala-D-Ala)-diphospho-undecaprenol + UDP-N-acetyl-alpha-D-glucosamine <=> Undecaprenyl-diphospho-N-acetylmuramoyl-(N-acetylglucosamine)-L-alanyl-gamma-D-glutamyl-L-lysyl-D-alanyl-D-alanine + UDP (R05662, EC 2.4.1.227). Catalysed by UDP-N-acetylglucosamine--N-acetylmuramyl-(pentapeptide) pyrophosphoryl-undecaprenol N-acetylglucosamine transferase: murG (EEI45_05625).
  UDP-N-acetylmuramoyl-L-alanyl-D-glutamate => UDP-N-acetylmuramoyl-L-alanyl-gamma-D-glutamyl-meso-2,6-diaminopimelate. ATP + UDP-N-acetylmuramoyl-L-alanyl-D-glutamate + meso-2,6-Diaminoheptanedioate <=> ADP + Orthophosphate + UDP-N-acetylmuramoyl-L-alanyl-gamma-D-glutamyl-meso-2,6-diaminopimelate (R02788, EC 6.3.2.13). Catalysed by UDP-N-acetylmuramoyl-L-alanyl-D-glutamate--2,6-diaminopimelate ligase: EEI45_05225.
  UDP-N-acetylmuramoyl-L-alanyl-gamma-D-glutamyl-meso-2,6-diaminopimelate + D-Alanyl-D-alanine => UDP-N-acetylmuramoyl-L-alanyl-D-glutamyl-6-carboxy-L-lysyl-D-alanyl-D-alanine. ATP + UDP-N-acetylmuramoyl-L-alanyl-gamma-D-glutamyl-meso-2,6-diaminopimelate + D-Alanyl-D-alanine <=> ADP + Orthophosphate + UDP-N-acetylmuramoyl-L-alanyl-D-glutamyl-6-carboxy-L-lysyl-D-alanyl-D-alanine (R04617, EC 6.3.2.10). Catalysed by UDP-N-acetylmuramoyl-tripeptide--D-alanyl-D-alanine ligase: EEI45_06750.
  UDP-N-acetylmuramoyl-L-alanyl-D-glutamyl-6-carboxy-L-lysyl-D-alanyl-D-alanine + di-trans,poly-cis-Undecaprenyl phosphate => Undecaprenyl-diphospho-N-acetylmuramoyl-L-alanyl-D-glutamyl-meso-2,6-diaminopimeloyl-D-alanyl-D-alanine. UDP-N-acetylmuramoyl-L-alanyl-D-glutamyl-6-carboxy-L-lysyl-D-alanyl-D-alanine + di-trans,poly-cis-Undecaprenyl phosphate <=> UMP + Undecaprenyl-diphospho-N-acetylmuramoyl-L-alanyl-D-glutamyl-meso-2,6-diaminopimeloyl-D-alanyl-D-alanine (R05630, EC 2.7.8.13). Catalysed by phospho-N-acetylmuramoyl-pentapeptide-transferase: EEI45_07145.
  Undecaprenyl-diphospho-N-acetylmuramoyl-L-alanyl-D-glutamyl-meso-2,6-diaminopimeloyl-D-alanyl-D-alanine => Undecaprenyl-diphospho-N-acetylmuramoyl-(N-acetylglucosamine)-L-alanyl-D-glutamyl-meso-2,6-diaminopimeloyl-D-alanyl-D-alanine. Undecaprenyl-diphospho-N-acetylmuramoyl-L-alanyl-D-glutamyl-meso-2,6-diaminopimeloyl-D-alanyl-D-alanine + UDP-N-acetyl-alpha-D-glucosamine <=> Undecaprenyl-diphospho-N-acetylmuramoyl-(N-acetylglucosamine)-L-alanyl-D-glutamyl-meso-2,6-diaminopimeloyl-D-alanyl-D-alanine + UDP (R05032, EC 2.4.1.227). Catalysed by UDP-N-acetylglucosamine--N-acetylmuramyl-(pentapeptide) pyrophosphoryl-undecaprenol N-acetylglucosamine transferase: murG.
  UDP-N-acetyl-3-(1-carboxyvinyl)-D-glucosamine => UDP-N-acetylmuramate. UDP-N-acetylmuramate + NADP+ <=> UDP-N-acetyl-3-(1-carboxyvinyl)-D-glucosamine + NADPH + H+ (R03192, EC 1.3.1.98). Catalysed by UDP-N-acetylmuramate dehydrogenase: murB.
  di-trans,poly-cis-Undecaprenol => di-trans,poly-cis-Undecaprenyl phosphate. ATP + di-trans,poly-cis-Undecaprenol <=> ADP + di-trans,poly-cis-Undecaprenyl phosphate (R05626, EC 2.7.1.66). Catalysed by undecaprenol kinase: EEI45_05300.
  trans,trans-Farnesyl diphosphate => di-trans,poly-cis-Undecaprenyl diphosphate. trans,trans-Farnesyl diphosphate + 8 Isopentenyl diphosphate <=> di-trans,poly-cis-Undecaprenyl diphosphate + 8 Diphosphate (R06447, EC 2.5.1.31). Catalysed by undecaprenyl diphosphate synthase: EEI45_06800.
  di-trans,poly-cis-Undecaprenyl diphosphate => di-trans,poly-cis-Undecaprenyl phosphate. di-trans,poly-cis-Undecaprenyl diphosphate + H2O <=> di-trans,poly-cis-Undecaprenyl phosphate + Orthophosphate (R05627, EC 3.6.1.27). Catalysed by undecaprenyl-diphosphatase: EEI45_03245.

Other genes on the map:
  EEI45_06735: penicillin-binding protein [K05366; EC 2.4.99.28, 3.4.16.4]
  EEI45_07150: penicillin-binding protein [K08724]
  EEI45_06835: D-alanyl-D-alanine carboxypeptidase [K07258; EC 3.4.16.4]
  EEI45_02640: D-alanyl-D-alanine carboxypeptidase [K07260; EC 3.4.17.14]
  EEI45_07560: D-alanyl-D-alanine carboxypeptidase family protein [K07260; EC 3.4.17.14]
  EEI45_06645: penicillin-binding protein 1A [K04478; EC 2.4.99.28]
